# Glycerolipid metabolism - Thermosipho africanus
KEGG pathway taf00561
Organism: Thermosipho africanus (Prokaryotes > Bacteria > Thermotogota > Thermosipho)
Genes are placed on KEGG's reference pathway by orthology. The organism may not use every step.
Class: Metabolism > Lipid metabolism

## Reactions
- 1-Acyl-sn-glycerol 3-phosphate => Phosphatidate. Phosphatidate + CoA <=> 1-Acyl-sn-glycerol 3-phosphate + Acyl-CoA (R02241, EC 2.3.1.51). Catalysed by 1-acyl-sn-glycerol-3-phosphate acyltransferase: THA_364.
- Glycerol => sn-Glycerol 3-phosphate. ATP + Glycerol <=> ADP + sn-Glycerol 3-phosphate (R00847, EC 2.7.1.30). Catalysed by glycerol kinase: glpK (THA_662).
- Acyl phosphate + sn-Glycerol 3-phosphate => 1-Acyl-sn-glycerol 3-phosphate. Acyl phosphate + sn-Glycerol 3-phosphate <=> 1-Acyl-sn-glycerol 3-phosphate + Orthophosphate (R12241, EC 2.3.1.275). Catalysed by acyl phosphate:glycerol-3-phosphate acyltransferase: THA_703, THA_935.
- 1,2-Diacyl-sn-glycerol => Phosphatidate. ATP + 1,2-Diacyl-sn-glycerol <=> ADP + Phosphatidate (R02240, EC 2.7.1.107). Catalysed by diacylglycerol kinase (ATP): THA_95.
- Digalactosyl-diacylglycerol => 1,2-Diacyl-3-beta-D-galactosyl-sn-glycerol. Digalactosyl-diacylglycerol + H2O <=> 1,2-Diacyl-3-beta-D-galactosyl-sn-glycerol + D-Galactose (R04470, EC 3.2.1.22). Catalysed by alpha-galactosidase: THA_1053.
- D-Glyceraldehyde <=> D-Glycerate. D-Glyceraldehyde + NAD+ + H2O <=> D-Glycerate + NADH + H+ (R01752, EC 1.2.1.3). Catalysed by aldehyde dehydrogenase (NAD+): THA_125.
- D-Glycerate => 2-Phospho-D-glycerate. D-Glycerate + ATP <=> 2-Phospho-D-glycerate + ADP (R08572, EC 2.7.1.165). Catalysed by glycerate 2-kinase: THA_302.
- Acyl-[acyl-carrier protein] => Acyl phosphate. Acyl-[acyl-carrier protein] + Orthophosphate <=> Acyl phosphate + Acyl-carrier protein (R12240, EC 2.3.1.274). Catalysed by phosphate acyltransferase: plsX (THA_806).
